Pathway: Thiamine metabolism - Crocosphaera subtropica
KEGG pathway cyt00730
Organism: Crocosphaera subtropica (Prokaryotes > Bacteria > Cyanobacteriota > Crocosphaera)
The steps and any description are KEGG's general ones. This genome's genes are matched to them by orthology.
Class: Metabolism > Metabolism of cofactors and vitamins

## Thiamine biosynthesis, prokaryotes, AIR (+ DXP/tyrosine) => TMP/TPP (module M00127, partly present)
(1) Sulfur-carrier protein => Adenylyl-[sulfur-carrier protein]. Reaction R07459. No gene is listed for this step.
(2) Adenylyl-[sulfur-carrier protein] => Thiocarboxy-[sulfur-carrier protein]. Reaction R07461. No gene is listed for this step.
(3) New starting compound: L-Tyrosine => Iminoglycine. Reaction R10246. No gene is listed for this step.
(4) 1-Deoxy-D-xylulose 5-phosphate + Iminoglycine + Thiocarboxy-[sulfur-carrier protein] => 2-[(2R,5Z)-2-Carboxy-4-methylthiazol-5(2H)-ylidene]ethyl phosphate. 1-Deoxy-D-xylulose 5-phosphate + Iminoglycine + Thiocarboxy-[sulfur-carrier protein] <=> 2-[(2R,5Z)-2-Carboxy-4-methylthiazol-5(2H)-ylidene]ethyl phosphate + Sulfur-carrier protein + 2 H2O (R10247, EC 2.8.1.10). Catalysed by thiazole synthase: thiOG (cce_0307).
(5) 2-[(2R,5Z)-2-Carboxy-4-methylthiazol-5(2H)-ylidene]ethyl phosphate => 2-(2-Carboxy-4-methylthiazol-5-yl)ethyl phosphate. Reaction R09977. No gene is listed for this step.
(6) New starting compound: Aminoimidazole ribotide => 4-Amino-2-methyl-5-(phosphooxymethyl)pyrimidine. Aminoimidazole ribotide + S-Adenosyl-L-methionine <=> 4-Amino-2-methyl-5-(phosphooxymethyl)pyrimidine + 5'-Deoxyadenosine + L-Methionine + Formate + CO (R03472, EC 4.1.99.17). Catalysed by phosphomethylpyrimidine synthase: thiC (cce_3025).
(7) 4-Amino-2-methyl-5-(phosphooxymethyl)pyrimidine => 4-Amino-5-hydroxymethyl-2-methylpyrimidine diphosphate. ATP + 4-Amino-2-methyl-5-(phosphooxymethyl)pyrimidine <=> ADP + 4-Amino-5-hydroxymethyl-2-methylpyrimidine diphosphate (R04509, EC 2.7.4.7). Catalysed by hydroxymethylpyrimidine/phosphomethylpyrimidine kinase: cce_3091.
(8) 4-Amino-5-hydroxymethyl-2-methylpyrimidine diphosphate + 2-(2-Carboxy-4-methylthiazol-5-yl)ethyl phosphate => Thiamin monophosphate. 4-Amino-5-hydroxymethyl-2-methylpyrimidine diphosphate + 2-(2-Carboxy-4-methylthiazol-5-yl)ethyl phosphate <=> Thiamin monophosphate + Diphosphate + CO2 (R10712, EC 2.5.1.3). Catalysed by thiamine-phosphate pyrophosphorylase: thiE (cce_4686).
(9) Thiamin monophosphate => Thiamin diphosphate. ATP + Thiamin monophosphate <=> ADP + Thiamin diphosphate (R00617, EC 2.7.4.16). Catalysed by thiamine-monophosphate kinase: thiL (cce_0123).

## Thiamine salvage pathway, HMP/HET => TMP (module M00899, partly present)
(1) 5-(2-Hydroxyethyl)-4-methylthiazole => 4-Methyl-5-(2-phosphooxyethyl)thiazole. Reaction R04448. No gene is listed for this step.
(2) New starting compound: 4-Amino-5-hydroxymethyl-2-methylpyrimidine => 4-Amino-2-methyl-5-(phosphooxymethyl)pyrimidine. ATP + 4-Amino-5-hydroxymethyl-2-methylpyrimidine <=> ADP + 4-Amino-2-methyl-5-(phosphooxymethyl)pyrimidine (R03471, EC 2.7.1.49). Catalysed by hydroxymethylpyrimidine/phosphomethylpyrimidine kinase: cce_3091.
(3) 4-Amino-2-methyl-5-(phosphooxymethyl)pyrimidine => 4-Amino-5-hydroxymethyl-2-methylpyrimidine diphosphate. Reaction R04509 (cce_3091), as in step 7 of module M00127.
(4) 4-Amino-5-hydroxymethyl-2-methylpyrimidine diphosphate + 4-Methyl-5-(2-phosphooxyethyl)thiazole => Thiamin monophosphate. 4-Amino-5-hydroxymethyl-2-methylpyrimidine diphosphate + 4-Methyl-5-(2-phosphooxyethyl)thiazole <=> Diphosphate + Thiamin monophosphate (R03223, EC 2.5.1.3). Catalysed by thiamine-phosphate pyrophosphorylase: thiE.

## Further reactions
  Thiamin monophosphate => Thiamine. Thiamin monophosphate + H2O <=> Thiamine + Orthophosphate (R02135, EC 3.1.3.1, 3.1.3.100). Catalysed by alkaline phosphatase: cce_3493; ribosome biogenesis GTPase / thiamine phosphate phosphatase: cce_1297.
  Thiamin diphosphate => Thiamin monophosphate. Thiamin diphosphate + H2O <=> Thiamin monophosphate + Orthophosphate (R00615, EC 3.6.1.-). Catalysed by ribosome biogenesis GTPase / thiamine phosphate phosphatase: cce_1297.
  Thiamin diphosphate => Thiamin triphosphate. Thiamin diphosphate + ADP <=> Thiamin triphosphate + AMP (R11319, EC 2.7.4.3). Catalysed by adenylate kinase: adk (cce_4034).
  D-Glyceraldehyde 3-phosphate + Pyruvate => 1-Deoxy-D-xylulose 5-phosphate. Pyruvate + D-Glyceraldehyde 3-phosphate <=> 1-Deoxy-D-xylulose 5-phosphate + CO2 (R05636, EC 2.2.1.7). Catalysed by 1-deoxy-D-xylulose-5-phosphate synthase: dxs (cce_1401).
  [Enzyme]-cysteine + L-Cysteine => [Enzyme]-S-sulfanylcysteine. [Enzyme]-cysteine + L-Cysteine <=> [Enzyme]-S-sulfanylcysteine + L-Alanine (R07460, EC 2.8.1.7). Catalysed by cysteine desulfurase: cce_0202, cce_0279, nifS (cce_0557), cce_5234.
